# acetylcholine signaling pathway via muscarinic acetylcholine receptors engaging G alphaq protein family

Organism: Rattus rattus
Source: Rat Genome Database Pathway Ontology annotations
Evidence codes: ISO sequence orthology

Acetylcholine signaling via receptor type M1, M3 and M5 primarily engages G alphaq protein family resulting in activation of phospholipase C and mobilization of intracellular calcium. The receptors are expressed in various areas of the brain and the cell membrane of effector tissues.

Genes annotated directly (5):
- Chrm5 (cholinergic receptor muscarinic 5): ISO PMID:23841840
- Chrm3 (cholinergic receptor muscarinic 3): ISO PMID:23841840
- Gna11 (G protein subunit alpha 11): ISO PMID:23759942
- Chrm1 (cholinergic receptor muscarinic 1): ISO PMID:23841840
- Gnaq (G protein subunit alpha q): ISO PMID:23759942

Identifier: PW:0000855
Parent terms: is a acetylcholine signaling pathway via muscarinic acetylcholine receptor
